Murein Biosynthesis in Phormidium tenue NIES 30
Subsystem of EMBL GEMs Phormidium tenue NIES 30, a genome-scale metabolic model of Phormidium tenue NIES 30. It holds 11 reactions and 3 genes.
The model file names no subsystems; reactions are grouped by the subsystem or pathway that their identifiers have in BiGG, VMH, KEGG or MetaCyc, so a group may be only a fragment of its pathway.

1. Murein D,D-carboxypeptidase (murein5p3p) (periplasm) (MDDCP5pp), EC 3.4.16.4
   H2O + Two linked disacharide pentapeptide and tripeptide murein units (uncrosslinked, middle of chain) -> D-Alanine + Two linked disacharide tetrapeptide and tripeptide murein units (uncrosslinked, middle of chain)  (periplasm)
   Genes: WP_073609673.1

2. Murein polymerizing transglycosylase (MPTG)
   2 Undecaprenyl-diphospho-N-acetylmuramoyl-(N-acetylglucosamine)-L-ala-D-glu-meso-2,6-diaminopimeloyl-D-ala-D-ala [cytosol] -> 2 H+ [cytosol] + 2 Undecaprenyl diphosphate [cytosol] + Two linked disacharide pentapeptide murein units (uncrosslinked, middle of chain) [periplasm]
   Genes: WP_073607310.1

3. Murein crosslinking transpeptidase 1A:(A2pm->D-ala) (periplasm) (MCTP1App)
   Two linked disacharide pentapeptide murein units (uncrosslinked, middle of chain) -> D-Alanine + Two disacharide linked murein units, pentapeptide crosslinked tetrapeptide (A2pm->D-ala) (middle of chain)  (periplasm)
   Genes: WP_073607178.1

4. Murein D,D-carboxypeptidase (murein5px4p) (periplasm) (MDDCP1pp), EC 3.4.16.4
   H2O + Two disacharide linked murein units, pentapeptide crosslinked tetrapeptide (A2pm->D-ala) (middle of chain) -> D-Alanine + Two disacharide linked murein units, tetrapeptide corsslinked tetrapeptide (A2pm->D-ala) (middle of chain)  (periplasm)
   Genes: WP_073609673.1

5. Murein crosslinking transpeptidase 1B:(A2pm->A2pm) (periplasm) (MCTP1Bpp)
   Two linked disacharide pentapeptide murein units (uncrosslinked, middle of chain) -> D-Alanyl-D-alanine + Two disacharide linked murein units, pentapeptide corsslinked tripeptide (A2pm->A2pm) (middle of chain)  (periplasm)
   Genes: WP_073607178.1

6. Murein L,D-carboxypeptidase (murein5px3p) (periplasm) (MLDCP3App), EC 3.4.17.13
   H2O + Two disacharide linked murein units, pentapeptide corsslinked tripeptide (A2pm->A2pm) (middle of chain) -> D-Alanyl-D-alanine + Two disacharide linked murein units, tripeptide crosslinked tripeptide (A2pm->A2pm) (middle of chain)  (periplasm)

7. Murein D,D-carboxypeptidase (murein5p5p) (periplasm) (MDDCP3pp), EC 3.4.16.4
   H2O + Two linked disacharide pentapeptide murein units (uncrosslinked, middle of chain) -> D-Alanine + Two linked disacharide pentapeptide and tetrapeptide murein units (uncrosslinked, middle of chain)  (periplasm)
   Genes: WP_073609673.1

8. Murein D,D-carboxypeptidase (murein5p4p) (periplasm) (MDDCP4pp), EC 3.4.16.4
   H2O + Two linked disacharide pentapeptide and tetrapeptide murein units (uncrosslinked, middle of chain) -> D-Alanine + Two linked disacharide tetrapeptide murein units (uncrosslinked, middle of chain)  (periplasm)
   Genes: WP_073609673.1

9. Murein polymerizing transglycosylase 2 (three linked units) (MPTG2)
   Undecaprenyl-diphospho-N-acetylmuramoyl-(N-acetylglucosamine)-L-ala-D-glu-meso-2,6-diaminopimeloyl-D-ala-D-ala [cytosol] + Two linked disacharide pentapeptide murein units (uncrosslinked, middle of chain) [periplasm] -> H+ [cytosol] + Undecaprenyl diphosphate [cytosol] + Three linked disacharide pentapeptide murein units (uncrosslinked, middle of chain) [periplasm]

10. Murein crosslinking transpeptidase 1A:(A2pm->D-ala) (periplasm) (MCTP2App)
   Three linked disacharide pentapeptide murein units (uncrosslinked, middle of chain) -> 2 D-Alanine + Three disacharide linked murein units (pentapeptide crosslinked tetrapeptide (A2pm->D-ala) tetrapeptide corsslinked tetrapeptide (A2pm->D-ala)) (middle of chain)  (periplasm)
   Genes: WP_073607178.1

11. Murein D,D-carboxypeptidase (murein5px4px4p) (periplasm) (MDDCP2pp), EC 3.4.16.4
   H2O + Three disacharide linked murein units (pentapeptide crosslinked tetrapeptide (A2pm->D-ala) tetrapeptide corsslinked tetrapeptide (A2pm->D-ala)) (middle of chain) -> D-Alanine + Three disacharide linked murein units (tetrapeptide crosslinked tetrapeptide (A2pm->D-ala) & tetrapeptide corsslinked tetrapeptide (A2pm->D-ala)) (middle of chain)  (periplasm)
   Genes: WP_073609673.1